# Chromatin organisation > histone chaperone activities > FACT histone chaperone complex

Organism: Setaria italica
Source: MapMan bin assignment (PLAZA 5.0)

Chromatin organisation > histone chaperone activities > FACT histone chaperone complex > component SPT16 (2):
Seita.7G051100, Seita.3G313400

Chromatin organisation > histone chaperone activities > FACT histone chaperone complex > component SSRP (3):
Seita.5G131900, Seita.3G107900, Seita.3G108000

Identifier: 12.2.2
Parent bin: Chromatin organisation > histone chaperone activities
Child terms with annotated genes: Chromatin organisation > histone chaperone activities > FACT histone chaperone complex > component SPT16 (2); Chromatin organisation > histone chaperone activities > FACT histone chaperone complex > component SSRP (3)
